lipid metabolism > lipid degradation > lipases > triacylglycerol lipase;lipid metabolism > lipid degradation > lipases
Chlamydomonas reinhardtii, MapMan bin assignment (MapMan 3, JGI v5.5)

Parent bin: lipid metabolism > lipid degradation > lipases > triacylglycerol lipase;lipid metabolism > lipid degradation

Genes assigned to this bin (2):
- CHLRE_01g002400v5 (uncharacterized protein)
- CHLRE_12g541352v5 (uncharacterized protein)
